Organism: Davidia involucrata
Source: MapMan bin assignment (PLAZA 5.0)

Genes assigned to this bin (3):
- Dinv00318
- Dinv02610
- Dinv36740

MapMan bin: Lipid metabolism > lipid degradation > phospholipase activities > phospholipase A2 activities > phospholipase A2 (sPLA2)
Identifier: 5.7.2.2.1
Parent bin: Lipid metabolism > lipid degradation > phospholipase activities > phospholipase A2 activities
